MapMan bin: RNA biosynthesis > RNA polymerase II-dependent transcription > transcription co-activation > SAGA complex > DUB histone deubiquitinating module
Species: Eucalyptus grandis
Database: MapMan bin assignment (PLAZA 5.0)
Identifier: 15.3.4.3.2
Parent bin: RNA biosynthesis > RNA polymerase II-dependent transcription > transcription co-activation > SAGA complex
Child terms with annotated genes: RNA biosynthesis > RNA polymerase II-dependent transcription > transcription co-activation > SAGA complex > DUB histone deubiquitinating module > component SGF11 (1); RNA biosynthesis > RNA polymerase II-dependent transcription > transcription co-activation > SAGA complex > DUB histone deubiquitinating module > component UBP22 (5); RNA biosynthesis > RNA polymerase II-dependent transcription > transcription co-activation > SAGA complex > DUB histone deubiquitinating module > component SUS1/ENY2 (1)

RNA biosynthesis > RNA polymerase II-dependent transcription > transcription co-activation > SAGA complex > DUB histone deubiquitinating module > component SGF11 (1):
- LOC104432627 (SAGA-associated factor 11)

RNA biosynthesis > RNA polymerase II-dependent transcription > transcription co-activation > SAGA complex > DUB histone deubiquitinating module > component UBP22 (5):
- LOC104438409 (ubiquitin C-terminal hydrolase 22)
- Eucgr.C00319
- Eucgr.C00512
- Eucgr.C00331
- Eucgr.C00496

RNA biosynthesis > RNA polymerase II-dependent transcription > transcription co-activation > SAGA complex > DUB histone deubiquitinating module > component SUS1/ENY2 (1):
- LOC104419141 (transcription and mRNA export factor ENY2)
